Organism: Phyllobacterium bourgognense. Proteins placed by automatic annotation (unreviewed entries).

Member: lipid IVA 3-deoxy-D-manno-octulosonic acid transferase (EC 2.4.99.12). Genes: C7476_101547 (A0A368Z7L1)
  lipid IVA (E. coli) + CMP-3-deoxy-beta-D-manno-octulosonate = alpha-Kdo-(2->6)-lipid IVA (E. coli) + CMP + H(+) [RHEA:28066]

Pathway: LPS core biosynthesis (bacterial outer membrane biogenesis) in Phyllobacterium bourgognense.
